sucrose degradation II (sucrose synthase)

Organism: Hordeum vulgare subsp. vulgare
Source: BarleyCyc enzyme list, placed on PMN pathways by enzyme name (computationally predicted pathway/genome database)

Identifier: PWY-3801
Pathway class: Sucrose Degradation
Linked pathways: β-D-fructofuranose 6-phosphate -> glycolysis II (from fructose 6-phosphate)
Expected taxonomic range: Cyanobacteriota; Viridiplantae
Evidence in the reference record: experimental

Summary (from the reference record of this pathway):
Oxygen deprivation is a primary stress in plants subjected to flooding. Under low oxygen tensions, plants modify several aspects of their metabolism, in particular by shifting from respiratory to fermentative energy production. Increased activity of the ethanol fermentation pathway from pyruvate allows reoxidation of NADH produced in glycolysis, thus enabling the plant to generate ATP independent of oxidative phosphorylation [PMID 11787018]. Anaerobic treatment of maize seedling was shown to drastically alter the profile of total protein synthesis. In an anaerobic environment 20 proteins, which account for more than 70% of the total translation, are selectively synthesized [PMID 7418006]. Most of the anaerobic proteins identified were found to be enzymes of glycolysis or sugar-phosphate metabolism: sucrose synthase, aldolase, pyruvate decarboxylase, enolase, glucose-6-phosphate isomerase, glyceraldehyde-3-phosphate dehydrogenase, alcohol dehydrogenase [PMID 12509333]. Under anaerobic conditions, sucrose is mobilized from several other pathways to enter glycolysis via its conversion to glucose and fructose. Whereas in an aerobic environment the end-product of glycolysis: pyruvate, is metabolized into acetyl-CoA and carbon dioxide, under anaerobic conditions, pyruvate is metabolized to form either lactate or ethanol. Evidence suggests that the reduction of pyruvate to lactate by lactate dehydrogenase is a minor pathway. Indeed, the lowering of pH concomitant to lactate accumulation is likely to switch off lactate production whilst activating pyruvate decarboxylase involved in the conversion of pyruvate to acetaldehyde, in turn metabolized to ethanol by alcohol dehydrogenase.

Reaction steps:
1. sucrose + UDP + H+ => UDP-α-D-glucose + β-D-fructofuranose (EC 2.4.1.13; SUCROSE-SYNTHASE-RXN)
   enzyme: sucrose synthase, encoded by HORVU.MOREX.r3.2HG0124890, HORVU.MOREX.r3.7HG0661420, HORVU.MOREX.r3.7HG0750150, HORVU.MOREX.r3.2HG0188120, HORVU.MOREX.r3.6HG0633810, HORVU.MOREX.r3.4HG0378030, HORVU.MOREX.r3.7HG0639980
2. UDP-α-D-glucose + diphosphate <=> α-D-glucopyranose 1-phosphate + UTP + H+ (EC 2.7.7.64, 2.7.7.9; GLUC1PURIDYLTRANS-RXN)
   no enzyme is linked to this step in the database
3. α-D-glucopyranose 1-phosphate <=> D-glucopyranose 6-phosphate (EC 5.4.2.2; PHOSPHOGLUCMUT-RXN)
   enzyme: phosphoglucomutase, encoded by HORVU.MOREX.r3.7HG0712700, HORVU.MOREX.r3.4HG0337230, HORVU.MOREX.r3.5HG0447350
4. α-D-glucose 6-phosphate <=> β-D-fructofuranose 6-phosphate (EC 5.3.1.9; PGLUCISOM-RXN)
   enzyme: glucose-6-phosphate isomerase, encoded by HORVU.MOREX.r3.5HG0487800, HORVU.MOREX.r3.1HG0007200
5. β-D-fructofuranose + ATP => H+ + β-D-fructofuranose 6-phosphate + ADP (EC 2.7.1.4; FRUCTOKINASE-RXN)
   enzyme: fructokinase, encoded by HORVU.MOREX.r3.5HG0494080, HORVU.MOREX.r3.3HG0301810, HORVU.MOREX.r3.3HG0306200, HORVU.MOREX.r3.5HG0527150, HORVU.MOREX.r3.7HG0666870, HORVU.MOREX.r3.1HG0084010, HORVU.MOREX.r3.7HG0705190, HORVU.MOREX.r3.2HG0097190
   follows step 1

Genes (20): HORVU.MOREX.r3.2HG0124890, HORVU.MOREX.r3.7HG0661420, HORVU.MOREX.r3.7HG0750150, HORVU.MOREX.r3.2HG0188120, HORVU.MOREX.r3.6HG0633810, HORVU.MOREX.r3.4HG0378030, HORVU.MOREX.r3.7HG0639980, HORVU.MOREX.r3.7HG0712700, HORVU.MOREX.r3.4HG0337230, HORVU.MOREX.r3.5HG0447350, HORVU.MOREX.r3.5HG0487800, HORVU.MOREX.r3.1HG0007200, HORVU.MOREX.r3.5HG0494080, HORVU.MOREX.r3.3HG0301810, HORVU.MOREX.r3.3HG0306200, HORVU.MOREX.r3.5HG0527150, HORVU.MOREX.r3.7HG0666870, HORVU.MOREX.r3.1HG0084010, HORVU.MOREX.r3.7HG0705190, HORVU.MOREX.r3.2HG0097190
